S-adenosyl-L-methionine biosynthesis in Streptomyces eurocidicus

Class: Amino-acid biosynthesis. Proteins placed by automatic annotation (unreviewed entries).

Sub-pathway: S-adenosyl-L-methionine from L-methionine
Step 1 of 1: methionine adenosyltransferase (EC 2.5.1.6). Genes: metK (AF335_30840, A0A2N8NN09)
  L-methionine + ATP + H2O = S-adenosyl-L-methionine + phosphate + diphosphate [RHEA:21080]
